Glycerol degradation via glycerol kinase pathway in Enterococcus gallinarum

Class: Polyol metabolism. Proteins placed by automatic annotation (unreviewed entries).

Sub-pathway: sn-glycerol 3-phosphate from glycerol
Step 1 of 1: glycerol kinase (EC 2.7.1.30). Genes: glpK_1 (NCTC12360_01883, A0A1L8TW83)
  glycerol + ATP = sn-glycerol 3-phosphate + ADP + H(+) [RHEA:21644]
